Pyridoxal phosphate biosynthesis in Gemmatimonadaceae bacterium strain 138

Genome GCA_030623315.1 (Other_Bacteria); 5 of 8 orthologous groups present.

- PdxB, 4-phosphoerythronate dehydrogenase (COG1052; EC 1.1.1.290): Strain138_001546 (WKW12263.1, 322 aa)
  4-phospho-D-erythronate + NAD(+) = (R)-3-hydroxy-2-oxo-4-phosphooxybutanoate + NADH + H(+)
- dxs, Deoxyxylulose-5-phosphate synthase (COG1154; EC 2.2.1.7): Strain138_001689 (WKW12401.1, 630 aa)
  D-glyceraldehyde 3-phosphate + pyruvate + H(+) = 1-deoxy-D-xylulose 5-phosphate + CO2
- pdxA, 4-hydroxy-L-threonine phosphate dehydrogenase PdxA (COG1995; EC 1.1.1.262): Strain138_001996 (WKW12689.1, 301 aa)
  4-(phosphooxy)-L-threonine + NAD(+) = 3-amino-2-oxopropyl phosphate + CO2 + NADH
- pdxJ, Pyridoxine 5'-phosphate synthase PdxJ (COG0854; EC 2.6.99.2): Strain138_001044 (WKW11780.1, 240 aa)
  3-amino-2-oxopropyl phosphate + 1-deoxy-D-xylulose 5-phosphate = pyridoxine 5'-phosphate + phosphate + 2 H2O + H(+)
- pdxH, Pyridoxine/pyridoxamine 5'-phosphate oxidase (COG0259; EC 1.4.3.5): Strain138_002671 (WKW13353.1, 211 aa)
  (1) pyridoxamine 5'-phosphate + O2 + H2O = pyridoxal 5'-phosphate + H2O2 + NH4(+). (2) pyridoxine 5'-phosphate + O2 = pyridoxal 5'-phosphate + H2O2
Not found in this genome: pdxK (COG2240), SNZ1 (COG0214), SNZ2 (COG0311)
